One subsystem of EMBL GEMs Enterovibrio calviensis DSM 14347, a genome-scale metabolic model of Enterovibrio calviensis DSM 14347: 3 reactions and 1 gene.
The model file names no subsystems; reactions are grouped by the subsystem or pathway that their identifiers have in BiGG, VMH, KEGG or MetaCyc, so a group may be only a fragment of its pathway.

- L-Arginine + H2O -> Urea + L Ornithine in the cytosol. Arginase (EC 3.5.3.1), encoded by WP_028022136.1.
- Carbamoyl phosphate + L Ornithine <-> L-Citrulline + H+ + Phosphate in the cytosol. Ornithine carbamoyltransferase (EC 2.1.3.3), no gene assigned.
- H2O + S-Ribosyl-L-homocysteine -> L-Homocysteine + D-Ribose in the cytosol. 5 deoxyribos 5 ylhomocysteinase (EC 4.4.1.21), no gene assigned.

Subsystem: Amino acids and related molecules